Cobalamine/B12 biosynthesis in Lederbergia lenta NCTC4824

Genome GCF_900478165.1 (Bacilli); 3 of 24 orthologous groups present.

- CysG, Uroporphyrinogen-III C-methyltransferase (COG0007; EC 2.1.1.107): DQN84_RS04140 (WP_066144994.1, 472 aa), DQN84_RS10550 (WP_174521705.1, 257 aa)
  uroporphyrinogen III + 2 S-adenosyl-L-methionine = precorrin-2 + 2 S-adenosyl-L-homocysteine + H(+)
- PduO, Cob(II)alamin adenosyltransferase (COG2096; EC 2.5.1.17): DQN84_RS15215 (WP_066145443.1, 182 aa)
  (1) 2 cob(II)alamin + reduced [electron-transfer flavoprotein] + 2 ATP = 2 adenosylcob(III)alamin + 2 triphosphate + oxidized [electron-transfer flavoprotein] + 3 H(+). (2) 2 cob(II)yrinate a,c diamide + reduced [electron-transfer flavoprotein] + 2 ATP = 2 adenosylcob(III)yrinate a,c-diamide + 2 triphosphate + oxidized [electron-transfer flavoprotein] + 3 H(+)
- SirB, Sirohydrochlorin ferrochelatase (COG2138; EC 4.99.1.3): DQN84_RS04145 (WP_066145143.1, 237 aa), DQN84_RS10555 (WP_066138386.1, 249 aa)
  (1) Co-sirohydrochlorin + 2 H(+) = sirohydrochlorin + Co(2+). (2) Co-precorrin-2 + 3 H(+) = precorrin-2 + Co(2+)
Not found in this genome: CobF (COG2243), CobJ (COG1010), CobM (COG2875), CobK (COG2099), CobL (COG2241), CobL (COG2242), CobH (COG2082), CobB (COG1797), CobN (COG1429), CobT2 (COG4547), BtuR (COG2109), CobQ (COG1492), CbiB (COG1270), CobY (COG2266), CobU (COG2087), CobS (COG0368), CbiK (COG4822), CbiG (COG2073), CbiD (COG1903), CobT (COG2038), CbiZ (COG1865)
